MapMan bin: Nucleotide metabolism > deoxynucleotides > salvage pathway > nucleoside diphosphate kinase
Species: Trifolium pratense
Database: MapMan bin assignment (PLAZA 5.0)
Identifier: 6.3.2.4
Parent bin: Nucleotide metabolism > deoxynucleotides > salvage pathway

Genes assigned to this bin (3):
- TPR.G37449
- TPR.G20593
- TPR.G3411
